# Biosynthesis of unsaturated fatty acids - Cyprinodon variegatus (sheepshead minnow)
KEGG pathway cvg01040
Organism: Cyprinodon variegatus (sheepshead minnow) (Eukaryotes > Animals > Fishes > other Teleostei)
Projected from a reference pathway through KEGG orthologs, so not all of it need apply to this organism.
Class: Metabolism > Lipid metabolism

beta-Oxidation, peroxisome, VLCFA (module M00861, complete in this genome):
1. (6Z,9Z,12Z,15Z,18Z,21Z)-Tetracosahexaenoyl-CoA => (2E,6Z,9Z,12Z,15Z,18Z,21Z)-Tetracosaheptaenoyl-CoA. (6Z,9Z,12Z,15Z,18Z,21Z)-Tetracosahexaenoyl-CoA + Oxygen <=> (2E,6Z,9Z,12Z,15Z,18Z,21Z)-Tetracosaheptaenoyl-CoA + Hydrogen peroxide (R07934, EC 1.3.3.6). Catalysed by acyl-CoA oxidase: acox1 (107100572), acox3 (107104334).
2. (2E,6Z,9Z,12Z,15Z,18Z,21Z)-Tetracosaheptaenoyl-CoA => (3R,6Z,9Z,12Z,15Z,18Z,21Z)-3-Hydroxytetracosahexaenoyl-CoA. (3R,6Z,9Z,12Z,15Z,18Z,21Z)-3-Hydroxytetracosahexaenoyl-CoA <=> (2E,6Z,9Z,12Z,15Z,18Z,21Z)-Tetracosaheptaenoyl-CoA + H2O (R07935, EC 4.2.1.119). Catalysed by (3R)-3-hydroxyacyl-CoA dehydrogenase / 3a,7a,12a-trihydroxy-5b-cholest-24-enoyl-CoA hydratase / enoyl-CoA hydratase 2: hsd17b4 (107086311).
3. (3R,6Z,9Z,12Z,15Z,18Z,21Z)-3-Hydroxytetracosahexaenoyl-CoA => (6Z,9Z,12Z,15Z,18Z,21Z)-3-Oxotetracosahexaenoyl-CoA. (3R,6Z,9Z,12Z,15Z,18Z,21Z)-3-Hydroxytetracosahexaenoyl-CoA + NAD+ <=> (6Z,9Z,12Z,15Z,18Z,21Z)-3-Oxotetracosahexaenoyl-CoA + NADH + H+ (R07936, EC 1.1.1.-). Catalysed by (3R)-3-hydroxyacyl-CoA dehydrogenase / 3a,7a,12a-trihydroxy-5b-cholest-24-enoyl-CoA hydratase / enoyl-CoA hydratase 2: hsd17b4.
4. (6Z,9Z,12Z,15Z,18Z,21Z)-3-Oxotetracosahexaenoyl-CoA => (4Z,7Z,10Z,13Z,16Z,19Z)-Docosahexaenoyl-CoA. (4Z,7Z,10Z,13Z,16Z,19Z)-Docosahexaenoyl-CoA + Acetyl-CoA <=> CoA + (6Z,9Z,12Z,15Z,18Z,21Z)-3-Oxotetracosahexaenoyl-CoA (R07937, EC 2.3.1.16, 2.3.1.176). Catalysed by acetyl-CoA acyltransferase 1: acaa1 (107094433); sterol carrier protein 2: scp2a (107083609).
5. New starting compound: (6Z,9Z,12Z,15Z,18Z)-Tetracosapentaenoyl-CoA => (2E,6Z,9Z,12Z,15Z,18Z)-Tetracosahexaenoyl-CoA. (6Z,9Z,12Z,15Z,18Z)-Tetracosapentaenoyl-CoA + Oxygen <=> (2E,6Z,9Z,12Z,15Z,18Z)-Tetracosahexaenoyl-CoA + Hydrogen peroxide (R07950, EC 1.3.3.6). Catalysed by acyl-CoA oxidase: acox1, acox3.
6. (2E,6Z,9Z,12Z,15Z,18Z)-Tetracosahexaenoyl-CoA => (3R,6Z,9Z,12Z,15Z,18Z)-3-Hydroxytetracosapentaenoyl-CoA. (3R,6Z,9Z,12Z,15Z,18Z)-3-Hydroxytetracosapentaenoyl-CoA <=> (2E,6Z,9Z,12Z,15Z,18Z)-Tetracosahexaenoyl-CoA + H2O (R07951, EC 4.2.1.119). Catalysed by (3R)-3-hydroxyacyl-CoA dehydrogenase / 3a,7a,12a-trihydroxy-5b-cholest-24-enoyl-CoA hydratase / enoyl-CoA hydratase 2: hsd17b4.
7. (3R,6Z,9Z,12Z,15Z,18Z)-3-Hydroxytetracosapentaenoyl-CoA => (6Z,9Z,12Z,15Z,18Z)-3-Oxotetracosapentaenoyl-CoA. (3R,6Z,9Z,12Z,15Z,18Z)-3-Hydroxytetracosapentaenoyl-CoA + NAD+ <=> (6Z,9Z,12Z,15Z,18Z)-3-Oxotetracosapentaenoyl-CoA + NADH + H+ (R07952, EC 1.1.1.-). Catalysed by (3R)-3-hydroxyacyl-CoA dehydrogenase / 3a,7a,12a-trihydroxy-5b-cholest-24-enoyl-CoA hydratase / enoyl-CoA hydratase 2: hsd17b4.
8. (6Z,9Z,12Z,15Z,18Z)-3-Oxotetracosapentaenoyl-CoA => (4Z,7Z,10Z,13Z,16Z)-Docosapentaenoyl-CoA. (4Z,7Z,10Z,13Z,16Z)-Docosapentaenoyl-CoA + Acetyl-CoA <=> CoA + (6Z,9Z,12Z,15Z,18Z)-3-Oxotetracosapentaenoyl-CoA (R07953, EC 2.3.1.16, 2.3.1.176). Catalysed by acetyl-CoA acyltransferase 1: acaa1; sterol carrier protein 2: scp2a.

Further reactions:
(4Z,7Z,10Z,13Z,16Z,19Z)-Docosahexaenoyl-CoA => (4Z,7Z,10Z,13Z,16Z,19Z)-Docosahexaenoic acid. (4Z,7Z,10Z,13Z,16Z,19Z)-Docosahexaenoyl-CoA + H2O <=> CoA + (4Z,7Z,10Z,13Z,16Z,19Z)-Docosahexaenoic acid (R08180, EC 3.1.2.2). Catalysed by acyl-coenzyme A thioesterase 1/2/4: 107092184, 107092204, 107092367, 107092375, 107092454.
Palmitoyl-CoA => Hexadecanoic acid. Palmitoyl-CoA + H2O <=> CoA + Hexadecanoic acid (R01274, EC 3.1.2.2). Catalysed by acyl-coenzyme A thioesterase 1/2/4: 107092184, 107092204, 107092367, 107092375, 107092454; acyl-coenzyme A thioesterase 7: acot7 (107086633).
Palmitoyl-CoA => 3-Oxostearoyl-CoA + CO2 + CoA. Malonyl-CoA + Palmitoyl-CoA <=> 3-Oxostearoyl-CoA + CoA + CO2 (R07758, EC 2.3.1.199). Catalysed by elongation of very long chain fatty acids protein 6: elovl3 (107086525), 107090217, elovl6 (107095818).
3-Oxostearoyl-CoA + NADPH + H+ => NADP+ + 3-Hydroxyoctadecanoyl-CoA. 3-Oxostearoyl-CoA + NADPH + H+ <=> 3-Hydroxyoctadecanoyl-CoA + NADP+ (R07759, EC 1.1.1.330). Catalysed by 17beta-estradiol 17-dehydrogenase / very-long-chain 3-oxoacyl-CoA reductase: hsd17b12a (107092201), hsd17b12b (107094051), hsd20b2 (107102295).
3-Hydroxyoctadecanoyl-CoA => (2E)-Octadecenoyl-CoA. 3-Hydroxyoctadecanoyl-CoA <=> (2E)-Octadecenoyl-CoA + H2O (R07760, EC 4.2.1.134). Catalysed by very-long-chain (3R)-3-hydroxyacyl-CoA dehydratase: 107083857, hacd1 (107086488), hacd2 (107092065), hacd3 (107101687), hacd4 (107102688).
NADPH + H+ + (2E)-Octadecenoyl-CoA => Stearoyl-CoA. (2E)-Octadecenoyl-CoA + NADPH + H+ <=> Stearoyl-CoA + NADP+ (R07761, EC 1.3.1.93). Catalysed by very-long-chain enoyl-CoA reductase: 107084911, tecra (107093427), tecrb (107094408).
Stearoyl-CoA => Oleoyl-CoA. Stearoyl-CoA + 2 Ferrocytochrome b5 + Oxygen + 2 H+ <=> Oleoyl-CoA + 2 Ferricytochrome b5 + 2 H2O (R02222, EC 1.14.19.1). Catalysed by stearoyl-CoA desaturase (Delta-9 desaturase): scdb (107098787), scd (107100899).
Oleoyl-CoA => (9Z)-Octadecenoic acid. Oleoyl-CoA + H2O <=> CoA + (9Z)-Octadecenoic acid (R08176, EC 3.1.2.2). Catalysed by acyl-coenzyme A thioesterase 1/2/4: 107092184, 107092204, 107092367, 107092375, 107092454; acyl-coenzyme A thioesterase 7: acot7.
Linoleoyl-CoA => gamma-Linolenoyl-CoA. Linoleoyl-CoA + 2 Ferrocytochrome b5 + Oxygen + 2 H+ <=> gamma-Linolenoyl-CoA + 2 Ferricytochrome b5 + 2 H2O (R03814, EC 1.14.19.3). Catalysed by acyl-CoA 6-desaturase (Delta-6 desaturase): fads2 (107096151), 107096160, 107096161.
gamma-Linolenoyl-CoA => (6Z,9Z,12Z)-Octadecatrienoic acid. gamma-Linolenoyl-CoA + H2O <=> CoA + (6Z,9Z,12Z)-Octadecatrienoic acid (R08181, EC 3.1.2.2). Catalysed by acyl-coenzyme A thioesterase 1/2/4: 107092184, 107092204, 107092367, 107092375, 107092454; acyl-coenzyme A thioesterase 7: acot7.
Linoleoyl-CoA => Linoleate. Linoleoyl-CoA + H2O <=> CoA + Linoleate (R08177, EC 3.1.2.2). Catalysed by acyl-coenzyme A thioesterase 1/2/4: 107092184, 107092204, 107092367, 107092375, 107092454; acyl-coenzyme A thioesterase 7: acot7.
(9Z,12Z,15Z)-Octadecatrienoyl-CoA => (6Z,9Z,12Z,15Z)-Octadecatetraenoyl-CoA. (9Z,12Z,15Z)-Octadecatrienoyl-CoA + 2 Ferrocytochrome b5 + Oxygen + 2 H+ <=> (6Z,9Z,12Z,15Z)-Octadecatetraenoyl-CoA + 2 Ferricytochrome b5 + 2 H2O (R07933, EC 1.14.19.3). Catalysed by acyl-CoA 6-desaturase (Delta-6 desaturase): fads2, 107096160, 107096161.
(9Z,12Z,15Z)-Octadecatrienoyl-CoA => (9Z,12Z,15Z)-Octadecatrienoic acid. (9Z,12Z,15Z)-Octadecatrienoyl-CoA + H2O <=> CoA + (9Z,12Z,15Z)-Octadecatrienoic acid (R08178, EC 3.1.2.2). Catalysed by acyl-coenzyme A thioesterase 1/2/4: 107092184, 107092204, 107092367, 107092375, 107092454; acyl-coenzyme A thioesterase 7: acot7.
Oleoyl-CoA => (6Z,9Z)-Octadecadienoyl-CoA. Oleoyl-CoA + 2 Ferrocytochrome b5 + Oxygen + 2 H+ <=> (6Z,9Z)-Octadecadienoyl-CoA + 2 Ferricytochrome b5 + 2 H2O (R12167, EC 1.14.19.3). Catalysed by acyl-CoA 6-desaturase (Delta-6 desaturase): fads2, 107096160, 107096161.
Stearoyl-CoA => Octadecanoic acid. Stearoyl-CoA + H2O <=> CoA + Octadecanoic acid (R08174, EC 3.1.2.2). Catalysed by acyl-coenzyme A thioesterase 1/2/4: 107092184, 107092204, 107092367, 107092375, 107092454; acyl-coenzyme A thioesterase 7: acot7.
Eicosanoyl-CoA => Icosanoic acid. Eicosanoyl-CoA + H2O <=> CoA + Icosanoic acid (R08175, EC 3.1.2.2). Catalysed by acyl-coenzyme A thioesterase 1/2/4: 107092184, 107092204, 107092367, 107092375, 107092454.
(9Z,12Z,15Z,18Z,21Z)-Tetracosapentaenoyl-CoA => (6Z,9Z,12Z,15Z,18Z,21Z)-Tetracosahexaenoyl-CoA. (9Z,12Z,15Z,18Z,21Z)-Tetracosapentaenoyl-CoA + 2 Ferrocytochrome b5 + Oxygen + 2 H+ <=> (6Z,9Z,12Z,15Z,18Z,21Z)-Tetracosahexaenoyl-CoA + 2 Ferricytochrome b5 + 2 H2O (R11110, EC 1.14.19.3). Catalysed by acyl-CoA 6-desaturase (Delta-6 desaturase): fads2, 107096160, 107096161.
(9Z,12Z,15Z,18Z)-Tetracosatetraenoyl-CoA => (6Z,9Z,12Z,15Z,18Z)-Tetracosapentaenoyl-CoA. (9Z,12Z,15Z,18Z)-Tetracosatetraenoyl-CoA + 2 Ferrocytochrome b5 + Oxygen + 2 H+ <=> (6Z,9Z,12Z,15Z,18Z)-Tetracosapentaenoyl-CoA + 2 Ferricytochrome b5 + 2 H2O (R11111, EC 1.14.19.3). Catalysed by acyl-CoA 6-desaturase (Delta-6 desaturase): fads2, 107096160, 107096161.
Icosenoyl-CoA => (8Z,11Z)-Icosadienoyl-CoA. Icosenoyl-CoA + 2 Ferrocytochrome b5 + Oxygen + 2 H+ <=> (8Z,11Z)-Icosadienoyl-CoA + 2 Ferricytochrome b5 + 2 H2O (R12168, EC 1.14.19.3). Catalysed by acyl-CoA 6-desaturase (Delta-6 desaturase): fads2, 107096160, 107096161.
(11Z,14Z,17Z)-Icosatrienoyl-CoA => (8Z,11Z,14Z,17Z)-Icosatetraenoyl-CoA. (11Z,14Z,17Z)-Icosatrienoyl-CoA + 2 Ferrocytochrome b5 + Oxygen + 2 H+ <=> (8Z,11Z,14Z,17Z)-Icosatetraenoyl-CoA + 2 Ferricytochrome b5 + 2 H2O (R12170, EC 1.14.19.3). Catalysed by acyl-CoA 6-desaturase (Delta-6 desaturase): fads2, 107096160, 107096161.
(5Z,8Z,11Z,14Z,17Z)-Icosapentaenoyl-CoA => (5Z,8Z,11Z,14Z,17Z)-Icosapentaenoic acid. (5Z,8Z,11Z,14Z,17Z)-Icosapentaenoyl-CoA + H2O <=> CoA + (5Z,8Z,11Z,14Z,17Z)-Icosapentaenoic acid (R08179, EC 3.1.2.2). Catalysed by acyl-coenzyme A thioesterase 1/2/4: 107092184, 107092204, 107092367, 107092375, 107092454.
(11Z,14Z)-Icosadienoyl-CoA => 8,11,14-Eicosatrienoyl-CoA. (11Z,14Z)-Icosadienoyl-CoA + 2 Ferrocytochrome b5 + Oxygen + 2 H+ <=> 8,11,14-Eicosatrienoyl-CoA + 2 Ferricytochrome b5 + 2 H2O (R12171, EC 1.14.19.3). Catalysed by acyl-CoA 6-desaturase (Delta-6 desaturase): fads2, 107096160, 107096161.
8,11,14-Eicosatrienoyl-CoA => Dihomo-gamma-linolenate. 8,11,14-Eicosatrienoyl-CoA + H2O <=> CoA + Dihomo-gamma-linolenate (R08182, EC 3.1.2.2). Catalysed by acyl-coenzyme A thioesterase 1/2/4: 107092184, 107092204, 107092367, 107092375, 107092454.
Arachidonyl-CoA => Arachidonate. Arachidonyl-CoA + H2O <=> CoA + Arachidonate (R08183, EC 3.1.2.2). Catalysed by acyl-coenzyme A thioesterase 1/2/4: 107092184, 107092204, 107092367, 107092375, 107092454.
Palmitoyl-CoA => Sapienoyl-CoA. Palmitoyl-CoA + 2 Ferrocytochrome b5 + Oxygen + 2 H+ <=> Sapienoyl-CoA + 2 Ferricytochrome b5 + 2 H2O (R12172, EC 1.14.19.3). Catalysed by acyl-CoA 6-desaturase (Delta-6 desaturase): fads2, 107096160, 107096161.
Palmitoyl-CoA => Palmitoleoyl-CoA. Palmitoyl-CoA + 2 Ferrocytochrome b5 + Oxygen + 2 H+ <=> Palmitoleoyl-CoA + 2 Ferricytochrome b5 + 2 H2O (R12173, EC 1.14.19.1). Catalysed by stearoyl-CoA desaturase (Delta-9 desaturase): scdb, scd.

Other genes on the map:
107083302: acyl-coenzyme A thioesterase 1-like [K00659; EC 2.3.1.65, 3.1.2.27, 3.1.2.2]
elovl5 (107084573): elongation of very long chain fatty acids protein 5 [K10244; EC 2.3.1.199]
elovl1b (107081984): elongation of very long chain fatty acids protein 1-like [K10247; EC 2.3.1.199]
elovl1a (107083337): elongation of very long chain fatty acids protein 1-like [K10247; EC 2.3.1.199]
elovl8b (107081978): elongation of very long chain fatty acids protein 4-like [K10249; EC 2.3.1.199]
elovl4a (107089631): elongation of very long chain fatty acids protein 4-like [K10249; EC 2.3.1.199]
elovl8a (107091673): elongation of very long chain fatty acids protein 4-like [K10249; EC 2.3.1.199]
107097972: elongation of very long chain fatty acids protein 4-like [K10249; EC 2.3.1.199]
elovl7a (107098476): elongation of very long chain fatty acids protein 7 [K10250; EC 2.3.1.199]

Modules complete in this genome:
Fatty acid elongation in endoplasmic reticulum (M00415)
beta-Oxidation, peroxisome, VLCFA (M00861)
